# Exopolysaccharide biosynthesis - Synechocystis sp. PCC 6803
KEGG pathway syn00543
Organism: Synechocystis sp. PCC 6803 (Prokaryotes > Bacteria > Cyanobacteriota > Synechocystis)
Derived from the reference map by orthology, which does not show that the pathway is active here.
Class: Metabolism > Glycan biosynthesis and metabolism

Extracellular polysaccharides or exopolysaccharides (EPS) are diverse macromolecules synthesized by microorganisms and secreted into the surrounding environment. Major parts of biofilms for bacterial communities are formed by exopolysaccharides, such as colonic acid, alginate, Psl polysaccharide, poly-N-acetyl-glucosamine and vibrio polysaccharide. Other examples of EPSs include amylovoran and stewartan in plant-pathogenic bacteria, as well as industrially used xanthan.

Genes:
  slr1084: hypothetical protein [K03818; EC 2.3.1.-]
  lim (sll0648): lipophilic protein [K02851; EC 2.7.8.33, 2.7.8.35]
  cysE (slr1348): serine acetyltransferase [K00640; EC 2.3.1.30]
